Organism: Paenibacillus apii. Proteins placed by automatic annotation (unreviewed entries).

Sub-pathway: cob(II)yrinate a,c-diamide from sirohydrochlorin (anaerobic route)
Step 6 of 10: cobalt-precorrin-5B (C(1))-methyltransferase (EC 2.1.1.195). Genes: cbiD (G5B47_12030, A0A6M1PLC3)
  Co-precorrin-5B + S-adenosyl-L-methionine = Co-precorrin-6A + S-adenosyl-L-homocysteine [RHEA:26285]
Step 10 of 10: cobyrinate a,c-diamide synthase (glutamine-hydrolyzing) (EC 6.3.5.11). Genes: cbiA (G5B47_12055, A0A6M1PHV9)
  cob(II)yrinate + 2 L-glutamine + 2 ATP + 2 H2O = cob(II)yrinate a,c diamide + 2 L-glutamate + 2 ADP + 2 phosphate + 2 H(+) [RHEA:26289]

Sub-pathway: adenosylcobalamin from cob(II)yrinate a,c-diamide
Step 2 of 7: corrinoid adenosyltransferase (EC 2.5.1.17). Genes: G5B47_11185 (A0A6M1PHG3)
  2 cob(II)yrinate a,c diamide + reduced [electron-transfer flavoprotein] + 2 ATP = 2 adenosylcob(III)yrinate a,c-diamide + 2 triphosphate + oxidized [electron-transfer flavoprotein] + 3 H(+) [RHEA:11528]
  2 cob(II)alamin + reduced [electron-transfer flavoprotein] + 2 ATP = 2 adenosylcob(III)alamin + 2 triphosphate + oxidized [electron-transfer flavoprotein] + 3 H(+) [RHEA:28671]
Step 5 of 7: adenosylcobinamide-phosphate guanylyltransferase (EC 2.7.7.62); adenosylcobinamide kinase (EC 2.7.1.156). Genes: cobU (G5B47_12065, A0A6M1PI62)
  adenosylcob(III)inamide phosphate + GTP + H(+) = adenosylcob(III)inamide-GDP + diphosphate [RHEA:22712]
  adenosylcob(III)inamide + GTP = adenosylcob(III)inamide phosphate + GDP + H(+) [RHEA:15765]
  adenosylcob(III)inamide + ATP = adenosylcob(III)inamide phosphate + ADP + H(+) [RHEA:15769]
Step 7 of 7: adenosylcobinamide-GDP ribazoletransferase (EC 2.7.8.26). Genes: cobS (G5B47_12075, A0A6M1PSC4)
  alpha-ribazole + adenosylcob(III)inamide-GDP = adenosylcob(III)alamin + GMP + H(+) [RHEA:16049]
  alpha-ribazole 5'-phosphate + adenosylcob(III)inamide-GDP = adenosylcob(III)alamin 5'-phosphate + GMP + H(+) [RHEA:23560]

Not placed at a step:
Member: threonine-phosphate decarboxylase (EC 4.1.1.81). Genes: G5B47_12080 (A0A6M1PLD4)
  O-phospho-L-threonine + H(+) = (R)-1-aminopropan-2-yl phosphate + CO2 [RHEA:11492]
Other members. Genes: cobK (G5B47_12020, A0A6M1PIX2), cobD (G5B47_12070, A0A6M1PIY4), cobI (G5B47_12040, A0A6M1PKT6), cobQ (G5B47_12090, A0A6M1PKV1), cobJ (G5B47_12010, A0A6M1PL22), cobM (G5B47_12045, A0A6M1PLX7), cbiE (G5B47_12035, A0A6M1PMR3), G5B47_12025 (A0A6M1PSB4)

Pathway: adenosylcobalamin biosynthesis (cofactor biosynthesis) in Paenibacillus apii.
